Regulon: Thhalv10025799m.g targets
Species: Eutrema salsugineum
Database: PlantRegMap
Method: promoter scan with the factor's binding motif, no further support

Genes with the motif in their promoter (372):
Thhalv10013842m.g, Thhalv10027847m.g, Thhalv10008133m.g, Thhalv10000936m.g, Thhalv10000481m.g, Thhalv10015399m.g, Thhalv10010541m.g, Thhalv10006084m.g, Thhalv10000091m.g, Thhalv10001619m.g, Thhalv10027981m.g, Thhalv10011703m.g, Thhalv10015725m.g, Thhalv10026465m.g, Thhalv10020996m.g, Thhalv10020751m.g, Thhalv10016944m.g, Thhalv10012477m.g, Thhalv10016338m.g, Thhalv10028419m.g, Thhalv10015092m.g, Thhalv10021227m.g, Thhalv10020659m.g, Thhalv10026412m.g, Thhalv10002363m.g,
Thhalv10008884m.g, Thhalv10029000m.g, Thhalv10016227m.g, Thhalv10008645m.g, Thhalv10000840m.g, Thhalv10016229m.g, Thhalv10017618m.g, Thhalv10006391m.g, Thhalv10008268m.g, Thhalv10024080m.g, Thhalv10008409m.g, Thhalv10027669m.g, Thhalv10022064m.g, Thhalv10010796m.g, Thhalv10014786m.g, Thhalv10017849m.g, Thhalv10015053m.g, Thhalv10019471m.g, Thhalv10013408m.g, Thhalv10014595m.g, Thhalv10024837m.g, Thhalv10000601m.g, Thhalv10016581m.g, Thhalv10011811m.g, Thhalv10019582m.g,
Thhalv10018501m.g, Thhalv10012805m.g, Thhalv10024032m.g, Thhalv10003178m.g, Thhalv10017477m.g, Thhalv10021426m.g, Thhalv10022628m.g, Thhalv10010964m.g, Thhalv10010225m.g, Thhalv10017502m.g, Thhalv10000769m.g, Thhalv10016218m.g, Thhalv10028121m.g, Thhalv10003897m.g, Thhalv10027773m.g, Thhalv10001659m.g, Thhalv10028145m.g, Thhalv10024579m.g, Thhalv10006437m.g, Thhalv10014089m.g, Thhalv10025163m.g, Thhalv10021996m.g, Thhalv10023296m.g, Thhalv10009982m.g, Thhalv10018467m.g,
Thhalv10002613m.g, Thhalv10029330m.g, Thhalv10003401m.g, Thhalv10001448m.g, Thhalv10000411m.g, Thhalv10010190m.g, Thhalv10028485m.g, Thhalv10027905m.g, Thhalv10012975m.g, Thhalv10005455m.g, Thhalv10028507m.g, Thhalv10001762m.g, Thhalv10024467m.g, Thhalv10024302m.g, Thhalv10028491m.g, Thhalv10015662m.g, Thhalv10002494m.g, Thhalv10016330m.g, Thhalv10020500m.g, Thhalv10002906m.g, Thhalv10006026m.g, Thhalv10007041m.g, Thhalv10024894m.g, Thhalv10027952m.g, Thhalv10026635m.g,
Thhalv10018780m.g, Thhalv10017691m.g, Thhalv10026013m.g, Thhalv10013635m.g, Thhalv10010270m.g, Thhalv10013634m.g, Thhalv10002691m.g, Thhalv10006319m.g, Thhalv10010769m.g, Thhalv10000726m.g, Thhalv10027275m.g, Thhalv10011183m.g, Thhalv10002555m.g, Thhalv10026964m.g, Thhalv10015258m.g, Thhalv10019385m.g, Thhalv10015162m.g, Thhalv10021611m.g, Thhalv10001137m.g, Thhalv10007352m.g, Thhalv10016513m.g, Thhalv10008642m.g, Thhalv10000716m.g, Thhalv10007532m.g, Thhalv10025470m.g,
Thhalv10015432m.g, Thhalv10024140m.g, Thhalv10014220m.g, Thhalv10018799m.g, Thhalv10023360m.g, Thhalv10005834m.g, Thhalv10016252m.g, Thhalv10023938m.g, Thhalv10006104m.g, Thhalv10003960m.g, Thhalv10015163m.g, Thhalv10007033m.g, Thhalv10001242m.g, Thhalv10025672m.g, Thhalv10016377m.g, Thhalv10023958m.g, Thhalv10004371m.g, Thhalv10017474m.g, Thhalv10021448m.g, Thhalv10011065m.g, Thhalv10012947m.g, Thhalv10017856m.g, Thhalv10015096m.g, Thhalv10028559m.g, Thhalv10017629m.g,
Thhalv10006182m.g, Thhalv10024211m.g, Thhalv10024631m.g, Thhalv10007635m.g, Thhalv10029106m.g, Thhalv10028762m.g, Thhalv10028397m.g, Thhalv10027077m.g, Thhalv10000841m.g, Thhalv10026917m.g, Thhalv10003061m.g, Thhalv10002868m.g, Thhalv10004012m.g, Thhalv10026849m.g, Thhalv10011138m.g, Thhalv10005803m.g, Thhalv10007425m.g, Thhalv10020475m.g, Thhalv10000096m.g, Thhalv10000112m.g, Thhalv10001133m.g, Thhalv10015508m.g, Thhalv10028254m.g, Thhalv10011856m.g, Thhalv10012903m.g,
Thhalv10022695m.g, Thhalv10023826m.g, Thhalv10010418m.g, Thhalv10009792m.g, Thhalv10025500m.g, Thhalv10029467m.g, Thhalv10001486m.g, Thhalv10002452m.g, Thhalv10021508m.g, Thhalv10016557m.g, Thhalv10028848m.g, Thhalv10021046m.g, Thhalv10006076m.g, Thhalv10011180m.g, Thhalv10010008m.g, Thhalv10006082m.g, Thhalv10009805m.g, Thhalv10016228m.g, Thhalv10023973m.g, Thhalv10026290m.g, Thhalv10003081m.g, Thhalv10025708m.g, Thhalv10010318m.g, Thhalv10002904m.g, Thhalv10001163m.g,
Thhalv10028538m.g, Thhalv10022711m.g, Thhalv10012490m.g, Thhalv10020978m.g, Thhalv10000773m.g, Thhalv10017002m.g, Thhalv10009231m.g, Thhalv10021988m.g, Thhalv10028732m.g, Thhalv10012338m.g, Thhalv10018105m.g, Thhalv10023230m.g, Thhalv10023255m.g, Thhalv10004692m.g, Thhalv10021973m.g, Thhalv10016195m.g, Thhalv10019365m.g, Thhalv10010148m.g, Thhalv10027081m.g, Thhalv10022543m.g, Thhalv10011432m.g, Thhalv10023427m.g, Thhalv10016606m.g, Thhalv10012109m.g, Thhalv10026257m.g,
Thhalv10028871m.g, Thhalv10027224m.g, Thhalv10019237m.g, Thhalv10002368m.g, Thhalv10012301m.g, Thhalv10028823m.g, Thhalv10010250m.g, Thhalv10025323m.g, Thhalv10009551m.g, Thhalv10006096m.g, Thhalv10027838m.g, Thhalv10018422m.g, Thhalv10017809m.g, Thhalv10028960m.g, Thhalv10007384m.g, Thhalv10011421m.g, Thhalv10020844m.g, Thhalv10008750m.g, Thhalv10000508m.g, Thhalv10002841m.g, Thhalv10025882m.g, Thhalv10009445m.g, Thhalv10006001m.g, Thhalv10009416m.g, Thhalv10023540m.g,
Thhalv10023293m.g, Thhalv10019106m.g, Thhalv10016115m.g, Thhalv10021647m.g, Thhalv10003258m.g, Thhalv10010645m.g, Thhalv10013809m.g, Thhalv10013410m.g, Thhalv10027882m.g, Thhalv10000544m.g, Thhalv10000815m.g, Thhalv10002143m.g, Thhalv10028461m.g, Thhalv10023246m.g, Thhalv10008530m.g, Thhalv10019720m.g, Thhalv10016014m.g, Thhalv10010044m.g, Thhalv10001259m.g, Thhalv10006425m.g, Thhalv10002195m.g, Thhalv10015064m.g, Thhalv10005584m.g, Thhalv10019330m.g, Thhalv10019504m.g,
Thhalv10027523m.g, Thhalv10018778m.g, Thhalv10006348m.g, Thhalv10013359m.g, Thhalv10020669m.g, Thhalv10027984m.g, Thhalv10008335m.g, Thhalv10003835m.g, Thhalv10000066m.g, Thhalv10002924m.g, Thhalv10008736m.g, Thhalv10015671m.g, Thhalv10014795m.g, Thhalv10022151m.g, Thhalv10008486m.g, Thhalv10027095m.g, Thhalv10028032m.g, Thhalv10024439m.g, Thhalv10022795m.g, Thhalv10019456m.g, Thhalv10003540m.g, Thhalv10025235m.g, Thhalv10008489m.g, Thhalv10015813m.g, Thhalv10026148m.g,
Thhalv10006257m.g, Thhalv10024752m.g, Thhalv10020750m.g, Thhalv10005823m.g, Thhalv10020706m.g, Thhalv10027870m.g, Thhalv10023565m.g, Thhalv10009673m.g, Thhalv10018190m.g, Thhalv10004438m.g, Thhalv10003194m.g, Thhalv10006602m.g, Thhalv10025302m.g, Thhalv10021850m.g, Thhalv10003064m.g, Thhalv10001649m.g, Thhalv10029249m.g, Thhalv10016914m.g, Thhalv10015347m.g, Thhalv10020700m.g, Thhalv10005418m.g, Thhalv10000868m.g, Thhalv10028734m.g, Thhalv10001652m.g, Thhalv10011867m.g,
Thhalv10018100m.g, Thhalv10028534m.g, Thhalv10018417m.g, Thhalv10015164m.g, Thhalv10026755m.g, Thhalv10000156m.g, Thhalv10017320m.g, Thhalv10019178m.g, Thhalv10022320m.g, Thhalv10019611m.g, Thhalv10025283m.g, Thhalv10003964m.g, Thhalv10023592m.g, Thhalv10005934m.g, Thhalv10011262m.g, Thhalv10006503m.g, Thhalv10022327m.g, Thhalv10022548m.g, Thhalv10002423m.g, Thhalv10009310m.g, Thhalv10007239m.g, Thhalv10025086m.g, Thhalv10018258m.g, Thhalv10024974m.g, Thhalv10013249m.g,
Thhalv10026021m.g, Thhalv10002782m.g, Thhalv10023077m.g, Thhalv10012580m.g, Thhalv10026718m.g, Thhalv10026723m.g, Thhalv10006558m.g, Thhalv10019943m.g, Thhalv10021071m.g, Thhalv10011143m.g, Thhalv10017722m.g, Thhalv10015495m.g, Thhalv10022350m.g, Thhalv10014413m.g, Thhalv10021588m.g, Thhalv10018332m.g, Thhalv10008013m.g, Thhalv10029389m.g, Thhalv10006863m.g, Thhalv10008567m.g, Thhalv10001442m.g, Thhalv10022140m.g
